1,4-dihydroxy-2-naphthoate biosynthesis in Weissella viridescens

Class: Quinol/quinone metabolism. Proteins placed by automatic annotation (unreviewed entries).

Sub-pathway: 1,4-dihydroxy-2-naphthoate from chorismate
Step 2 of 7: 2-succinyl-5-enolpyruvyl-6-hydroxy-3-cyclohexene-1-carboxylic-acid synthase (EC 2.2.1.9). Genes: menD (IV50_GL000936, A0A0R2H936)
  isochorismate + 2-oxoglutarate + H(+) = 5-enolpyruvoyl-6-hydroxy-2-succinyl-cyclohex-3-ene-1-carboxylate + CO2 [RHEA:25593]
Step 3 of 7: 2-succinyl-6-hydroxy-2,4-cyclohexadiene-1-carboxylate synthase (EC 4.2.99.20). Genes: menH (IV50_GL000937, A0A0R2HB17)
  5-enolpyruvoyl-6-hydroxy-2-succinyl-cyclohex-3-ene-1-carboxylate = (1R,6R)-6-hydroxy-2-succinyl-cyclohexa-2,4-diene-1-carboxylate + pyruvate [RHEA:25597]
Step 5 of 7: o-succinylbenzoate--CoA ligase (EC 6.2.1.26). Genes: menE (IV50_GL000598, A0A0R2GZY2)
  2-succinylbenzoate + ATP + CoA = 2-succinylbenzoyl-CoA + AMP + diphosphate [RHEA:17009]
Step 6 of 7: 1,4-dihydroxy-2-naphthoyl-CoA synthase (EC 4.1.3.36). Genes: menB (IV50_GL000597, A0A0R2H123)
  2-succinylbenzoyl-CoA + H(+) = 1,4-dihydroxy-2-naphthoyl-CoA + H2O [RHEA:26562]
